Forasartan Angiotensin Blocker Action Pathway (SMP0124966)

Organism: Homo sapiens
Category: Metabolite Pathway / Drug Action

Summary:
Forasartan is angiotensin receptor blocker (ARB) which block the action of angiotensin II by binding to the type 1 angiotensin II receptor. Angiotensin II is a critical circulating peptide hormone that has powerful vasoconstrictive effects and increases blood pressure. Forasartan used to treat hypertension. Angiotensin has many vasoconstrictive effects by binding to angiotensin II type 1 receptors (AT1) in blood vessels, kidneys, hypothalamus, and posterior pituitary. In blood vessels AT1 receptors cause vasoconstriction in the tunica media layer of smooth muscle surrounding blood vessels increasing blood pressure. Blocking this AT1 receptor lowers the constriction of these blood vessels. AT1 receptors in the kidney are responsible for the production of aldosterone which increases salt and water retention which increases blood volume. Blocking AT1 receptors reduces aldosterone production allowing water retention to not increase. AT1 receptors in the hypothalamus are on astrocytes which inhibit the excitatory amino acid transporter 3 from up-taking glutamate back into astrocytes. Glutamate is responsible for the activation of NMDA receptors on paraventricular nucleus neurons (PVN neurons) that lead to thirst sensation. Since AT1 receptors are blocked, the inhibition of the uptake transporter is not limited decreasing the amount of glutamate activating NMDA on PVN neurons that makes the individual crave drinking less. This lowers the blood volume as well. Lastly, the AT1 receptors on posterior pituitary gland are responsible for the release of vasopressin. Vasopressin is an anti-diuretic hormone that cases water reabsorption in the kidney as well as causing smooth muscle contraction in blood vessels increasing blood pressure. Lowering angiotensin II action on activating vasopressin release inhibits blood pressure from increasing. All these effects of forasartan contribute to an overall lowered blood pressure.

Proteins:
Type-1 angiotensin II receptor (AGTR1, P30556); Excitatory amino acid transporter 3 (SLC1A1, P43005); Cathepsin G (CTSG, P08311); Chymase (CMA1, P23946); Angiotensinogen (AGT, P01019); Renin (REN, P00797); Angiotensin-converting enzyme (ACE, P12821); Transporter

Genes in the diagram:
GRIN2A

Compounds and other labels in the diagram:
Activation; Aldosterone; Angiotensin I; Angiotensin II; Benazepril; Chloride ion; Forasartan; Hydrogen Ion; Inhibition; L-Glutamic acid; Liver; Sodium; Vasopressin; Water; Zinc (II) ion

Reactions among these elements:
1. Angiotensin I => Angiotensin II; enzyme: Angiotensin-converting enzyme (ACE), Chymase (CMA1), Cathepsin G (CTSG)

References:
PMID 11569611, PMID 8981065, PMID 9156352, PMID 11752352, PMID 29126136, PMID 1649623, PMID 10769174, PMID 10969042, PMID 3304423, PMID 2569462, PMID 15489334, PMID 6089875, PMID 2924688, PMID 1692023